Pathway: Homologous recombination - Coprothermobacter proteolyticus
KEGG pathway cpo03440
Organism: Coprothermobacter proteolyticus (Prokaryotes > Bacteria > Coprothermobacterota > Coprothermobacter)
Projected from a reference pathway through KEGG orthologs, so not all of it need apply to this organism.
Class: Genetic Information Processing > Replication and repair

Homologous recombination (HR) is essential for the accurate repair of DNA double-strand breaks (DSBs), potentially lethal lesions. HR takes place in the late S-G2 phase of the cell cycle and involves the generation of a single-stranded region of DNA, followed by strand invasion, formation of a Holliday junction, DNA synthesis using the intact strand as a template, branch migration and resolution. It is investigated that RecA/Rad51 family proteins play a central role. The breast cancer susceptibility protein Brca2 and the RecQ helicase BLM (Bloom syndrome mutated) are tumor suppressors that maintain genome integrity, at least in part, through HR.

[Genes]
- COPRO5265_0617: single-stranded DNA-binding protein [K03111]
- COPRO5265_1222: recombination protein RecF [K03629]
- COPRO5265_0459: recombination protein RecR [K06187]
- COPRO5265_0821: recombinase RecA [K03553]
- COPRO5265_0903: hypothetical protein [K03550]
- COPRO5265_0902: ATP-dependent DNA helicase RuvB [K03551; EC 5.6.2.4]
- COPRO5265_0904: Holliday junction resolvase [K01159; EC 3.1.21.10]
- COPRO5265_0278: ATP-dependent DNA helicase RecG [K03655; EC 5.6.2.4]
- COPRO5265_1148: DNA polymerase III subunit alpha [K02337; EC 2.7.7.7]
- COPRO5265_0066: DNA polymerase III subunit beta [K02338; EC 2.7.7.7]
- COPRO5265_0458: DNA polymerase III subunit gamma and tau [K02343; EC 2.7.7.7]
- COPRO5265_1040: DNA polymerase III subunit delta [K02340; EC 2.7.7.7]
- COPRO5265_0463: DNA polymerase III subunit gamma [K02341; EC 2.7.7.7]
- COPRO5265_0980: hypothetical protein [K04066; EC 5.6.2.4]
